Methanolobus psychrophilus R15
==============================

Carbohydrate-active enzymes of this genome, by CAZy family (locus or protein name [GenBank protein]).
Taxonomy ID: 1094980
Lineage: cellular organisms; Archaea; Methanobacteriati; Methanobacteriota; Stenosarchaea group; Methanomicrobia; Methanosarcinales; Methanosarcinaceae; Methanolobus; Methanolobus psychrophilus
Glycoside Hydrolases (GH) in 6 proteins; GlycosylTransferases (GT) in 34 proteins; Polysaccharide Lyases (PL) in 1 proteins; Auxiliary Activitys (AA) in 1 proteins; Carbohydrate-Binding Modules (CBM) in 2 proteins

GH15 (2): Mpsy_0787 [AFV22996.1]; Mpsy_2701 [AFV24902.1]
GH57 (2): Mpsy_0786 [AFV22995.1]; Mpsy_0785 [AFV22994.1]
GH130 (2): Mpsy_3021 [AFV25220.1]; Mpsy_3024 [AFV25223.1]
GT1 (2): Mpsy_2411 (fragment) [AFV24615.1]; Mpsy_2410 (fragment) [AFV24614.1]
GT2 (11): Mpsy_0520 [AFV22731.1]; Mpsy_0530 [AFV22741.1]; Mpsy_0537 [AFV22748.1]; Mpsy_0737 [AFV22946.1]; Mpsy_1516 [AFV23723.1]; Mpsy_2356 [AFV24560.1]; Mpsy_2412 [AFV24616.1]; Mpsy_2413 [AFV24617.1]; Mpsy_2512 [AFV24716.1]; Mpsy_2518 [AFV24722.1]; Mpsy_0163 [AFV22376.1]
GT2+GT2 (1): Mpsy_0661 [AFV22870.1]
GT3 (1): Mpsy_0779 [AFV22988.1]
GT4 (14): Mpsy_0538 [AFV22749.1]; Mpsy_0539 [AFV22750.1]; Mpsy_0733 [AFV22942.1]; Mpsy_0735 [AFV22944.1]; Mpsy_0781 [AFV22990.1]; Mpsy_2409 [AFV24613.1]; Mpsy_2513 [AFV24717.1]; Mpsy_2515 [AFV24719.1]; Mpsy_2516 [AFV24720.1]; Mpsy_3025 [AFV25224.1]; Mpsy_0532 (fragment) [AFV22743.1]; Mpsy_0734 [AFV22943.1]; Mpsy_2408 [AFV24612.1]; Mpsy_3023 (probable fragment) [AFV25222.1]
GT35 (1): Mpsy_0698 [AFV22907.1]
GT81 (2): Mpsy_1407 [AFV23615.1]; Mpsy_2707 [AFV24908.1]
GTnc (2): Mpsy_0243 [AFV22456.1]; Mpsy_0245 [AFV22458.1]
PLnc (1): Mpsy_0730 [AFV22939.1]
AA18 (1): Mpsy_2527 (fragment) [AFV24731.1]
CBM13+CBM92 (1): Mpsy_3151 [AFV25350.1]